A KEGG organism pathway
Organism: Halalkalibacterium halodurans (Prokaryotes > Bacteria > Bacilli > Halalkalibacterium)
The steps and any description are KEGG's general ones. This genome's genes are matched to them by orthology.

[Reactions]
Digalactosylceramide => Galactosylceramide. Digalactosylceramide + H2O <=> Galactosylceramide + D-Galactose (R04019, EC 3.2.1.22). Catalysed by alpha-galactosidase: melA (BH2228); alpha-galactosidase: BH2223, BH1870.
Lactosylceramide => Glucosylceramide. Lactosylceramide + H2O <=> Glucosylceramide + D-Galactose (R03355, EC 3.2.1.23). Catalysed by beta-galactosidase: BH2723.
alpha-D-Galactosyl-(1->4)-beta-D-galactosyl-(1->4)-beta-D-glucosyl-(1<->1)-ceramide => Lactosylceramide. alpha-D-Galactosyl-(1->4)-beta-D-galactosyl-(1->4)-beta-D-glucosyl-(1<->1)-ceramide + H2O <=> D-Galactose + Lactosylceramide (R03618, EC 3.2.1.22). Catalysed by alpha-galactosidase: melA; alpha-galactosidase: BH2223, BH1870.

The pathway described above: Sphingolipid metabolism - Halalkalibacterium halodurans
KEGG pathway bha00600
Class: Metabolism > Lipid metabolism
